Glutamate metabolism in Coprobacter fastidiosus NSB1
Subsystem of AGORA2 Coprobacter fastidiosus NSB1, a genome-scale metabolic model of Coprobacter fastidiosus NSB1, version 2.01. It holds 6 reactions and 11 genes.

- D-Glutamate <-> L-glutamate in the cytosol. glutamate racemase (EC 5.1.1.3), encoded by NSB1T_RS28155.
- ATP + L-glutamate + Ammonium -> ADP + L-glutamine + H+ + phosphate in the cytosol. Glutamine Synthetase (EC 6.3.1.2), encoded by NSB1T_RS25615 or NSB1T_RS16635.
- L-glutamine + H2O -> L-glutamate + Ammonium in the cytosol. glutaminase (EC 1.4.1.13, 1.4.7.1, 3.5.1.2, 3.5.1.38, 4.3.3.6, 6.3.4.2, 6.3.5.2, 6.3.5.4, 6.3.5.5), encoded by NSB1T_RS19985 or NSB1T_RS19450.
- L-glutamate + H+ -> 4-Aminobutanoate + CO2 in the cytosol. Glutamate Decarboxylase (EC 4.1.1.15), encoded by NSB1T_RS19990.
- L-glutamate + H2O + NADP+ <-> 2-Oxoglutarate + H+ + NADPH + Ammonium in the cytosol. glutamate dehydrogenase (NADP) (EC 1.4.1.4), encoded by NSB1T_RS24280.
- 2 L-glutamate + NADP+ <-> 2-Oxoglutarate + L-glutamine + H+ + NADPH in the cytosol. L-Glutamate:NADP+ oxidoreductase (transaminating) (EC 1.4.1.13), encoded by (NSB1T_RS25895 or NSB1T_RS22980) and (NSB1T_RS22975 or NSB1T_RS17295).